EMBL GEMs Sulfitobacter mediterraneus KCTC 32188: Vitamins and Cofactor Biosynthesis
Organism: Sulfitobacter mediterraneus KCTC 32188
4 reactions and 4 genes.
The model file names no subsystems; reactions are grouped by the subsystem or pathway that their identifiers have in BiGG, VMH, KEGG or MetaCyc, so a group may be only a fragment of its pathway.

reaction | equation | compartment | EC | gene rule | PMID
ACPS: Acyl Carrier Protein Synthase | Coenzyme A + H2O -> 2 H+ + Pantetheine 4'-phosphate + Adenosine 3',5'-bisphosphate | cytosol | 3.6.1.- | WP_081785653.1 | -
CPPPGOAN2: Oxygen Independent coproporphyrinogen-III oxidase | 2 S-Adenosyl-L-methionine + Coproporphyrinogen III + 2 Nicotinamide adenine dinucleotide phosphate - reduced + 2 Ferredoxin (oxidized form 4:2) -> 2 CO2 + 2 5'-Deoxyadenosine + 2 H+ + 2 L-Methionine + 2 Nicotinamide adenine dinucleotide phosphate + Protoporphyrinogen IX + 2 Ferredoxin (reduced form 4:2) | cytosol | - | WP_025047428.1 | -
PPPGO2: Protoporphyrinogen oxidase (anaerobic, menaquinone) | 3 Menaquinone 8 + Protoporphyrinogen IX -> 3 Menaquinol 8 + Protoporphyrin | cytosol | - | WP_025049615.1 | -
PPNCL: Phosphopantothenate-cysteine ligase | D-4'-Phosphopantothenate + CTP + L-Cysteine -> N-((R)-4-Phosphopantothenoyl)-L-cysteine + CDP + H+ + Phosphate | cytosol | 6.3.2.5 | WP_025049524.1 | -